Organism: Selaginella moellendorffii
Source: MapMan bin assignment (PLAZA 5.0)

Genes assigned to this bin (5):
SMO164G0077, SMO145G0267, SMO340G0250, SMO197G0013, SMO118G0074

MapMan bin: RNA biosynthesis > transcriptional regulation > transcription factor (ARR-B)
Identifier: 15.5.23
Parent bin: RNA biosynthesis > transcriptional regulation
